PpGpp biosynthesis in Pseudofrankia asymbiotica

Class: Purine metabolism. Proteins placed by automatic annotation (unreviewed entries).

Sub-pathway: ppGpp from GTP
Step 1 of 2: GTP diphosphokinase (EC 2.7.6.5). Genes: BL253_13645 (A0A1V2IDN8)
  GTP + ATP = guanosine 3'-diphosphate 5'-triphosphate + AMP [RHEA:22088]
